Amino acid metabolism > biosynthesis > shikimate family > shikimate pathway > 3-dehydroquinate dehydratase and shikimate dehydrogenase
Lactuca sativa, MapMan bin assignment (PLAZA 5.0)

Identifier: 4.1.5.1.3
Parent bin: Amino acid metabolism > biosynthesis > shikimate family > shikimate pathway

Genes assigned to this bin (6):
- Lsat_1_v5_gn_1_10220
- Lsat_1_v5_gn_4_140321
- Lsat_1_v5_gn_5_51160
- Lsat_1_v5_gn_6_20961
- Lsat_1_v5_gn_8_151120
- Lsat_1_v5_gn_8_55161
